Phenylalanine metabolism - Enterococcus cecorum
KEGG pathway ecec00360
Organism: Enterococcus cecorum (Prokaryotes > Bacteria > Bacilli > Enterococcus)
Projected from a reference pathway through KEGG orthologs, so not all of it need apply to this organism.
Class: Metabolism > Amino acid metabolism

Reactions:
* Phenylpyruvate <=> L-Phenylalanine. L-Phenylalanine + 2-Oxoglutarate <=> Phenylpyruvate + L-Glutamate (R00694, EC 2.6.1.9). Catalysed by histidinol-phosphate aminotransferase: hisC (NCTC12421_00912).
* 2-Phenylacetamide => Phenylacetic acid. 2-Phenylacetamide + H2O <=> Phenylacetic acid + Ammonia (R02540, EC 3.5.1.4). Catalysed by amidase: nylA (NCTC12421_01414).
